Organism: Durio zibethinus
Source: MapMan bin assignment (PLAZA 5.0)

Genes assigned to this bin (3):
- Duzib192G0970
- Duzib235G0657
- Duzib160G0108

MapMan bin: Protein homeostasis > ubiquitin-proteasome system > 26S proteasome > 19S regulatory particle > ATPase components > regulatory component RPT1
Identifier: 19.2.5.2.1.1
Parent bin: Protein homeostasis > ubiquitin-proteasome system > 26S proteasome > 19S regulatory particle > ATPase components
